DTTP biosynthesis in Parahoeflea olei

Class: Pyrimidine metabolism. Proteins placed by automatic annotation (unreviewed entries).

Member: thymidylate synthase (EC 2.1.1.45). Genes: thyA (AWJ14_14490, A0A1C1YQD5)
  dUMP + (6R)-5,10-methylene-5,6,7,8-tetrahydrofolate = 7,8-dihydrofolate + dTMP [RHEA:12104]
